Organism: Yoonia sediminilitoris. Proteins placed by automatic annotation (unreviewed entries).

Sub-pathway: heme A from heme O
Step 1 of 1: heme a synthase (EC 1.17.99.9). Genes: ctaA (C8N45_10920, A0A2T6KCL9)
  Fe(II)-heme o + 2 A + H2O = Fe(II)-heme a + 2 AH2 [RHEA:63388]

Pathway: heme A biosynthesis (porphyrin-containing compound metabolism) in Yoonia sediminilitoris.
